Organism: Oryza sativa japonica Nipponbare
Source: RiceCyc 3.0 (computationally predicted pathway/genome database)

Steps:
1. phosphoenolpyruvate + H2O + CO2 => phosphate + oxaloacetate (EC 4.1.1.31)
   enzyme: phosphoenolpyruvate carboxylase, encoded by LOC_Os09g14670.1 (LOC_OS09G14670.1), LOC_Os08g27840.1 (LOC_OS08G27840.1), LOC_Os01g55350.1 (LOC_OS01G55350.1), LOC_Os02g14770.1 (LOC_OS02G14770.1), LOC_Os01g02050.1 (LOC_OS01G02050.1), LOC_Os01g11054.1 (LOC_OS01G11054.1)
   enzyme: TCA, encoded by LOC_Os08g43710.1 (LOC_OS08G43710.1), LOC_Os01g54230.1 (LOC_OS01G54230.1)
2. oxaloacetate + NADH => malate + NAD+ (EC 1.1.1.37)
   enzyme: malate dehydrogenase, encoded by LOC_Os10g33800.1 (LOC_OS10G33800.1), LOC_Os08g33720.1 (LOC_OS08G33720.1), LOC_Os01g46070.1 (LOC_OS01G46070.1), LOC_Os05g49880.1 (LOC_OS05G49880.1), LOC_Os04g46560.1 (LOC_OS04G46560.1), LOC_Os03g56280.1 (LOC_OS03G56280.1), LOC_Os01g61380.1 (LOC_OS01G61380.1), LOC_Os12g43630.1 (LOC_OS12G43630.1)
   enzyme: malate dehydrogenase, glyoxysomal precursor, putative, expressed, encoded by LOC_Os07g43700.1 (LOC_OS07G43700.1)
3. malate => fumarate + H2O (EC 4.2.1.2)
   enzyme: aspartate ammonia-lyase, encoded by LOC_Os03g21950.1 (LOC_OS03G21950.1)
4. fumarate + menaquinol + 2 H+ => succinate + menaquinone-8 (EC 1.3.5.-)
   no enzyme is linked to this step in the database
5. ADP + phosphoenolpyruvate => ATP + pyruvate (EC 2.7.1.40)
   enzyme: pyruvate kinase, encoded by LOC_Os10g42100.1 (LOC_OS10G42100.1), LOC_Os07g08340.1 (LOC_OS07G08340.1), LOC_Os01g47080.1 (LOC_OS01G47080.1), LOC_Os04g58110.1 (LOC_OS04G58110.1), LOC_Os03g20880.1 (LOC_OS03G20880.1), LOC_Os12g05110.1 (LOC_OS12G05110.1), LOC_Os01g16960.1 (LOC_OS01G16960.1), LOC_Os11g05110.1 (LOC_OS11G05110.1)
   enzyme: pyruvate kinase isozyme A, chloroplast precursor, putative, expressed, encoded by LOC_Os03g46910.1 (LOC_OS03G46910.1)
   enzyme: pyruvate kinase, cytosolic isozyme, putative, expressed, encoded by LOC_Os11g10980.1 (LOC_OS11G10980.1)
   enzyme: transposon protein, putative, unclassified, encoded by LOC_Os10g14040.1 (LOC_OS10G14040.1)
6. pyruvate + coenzyme A => formate + acetyl-CoA (EC 2.3.1.54)
   no enzyme is linked to this step in the database
7. NADH + acetyl-CoA => NAD+ + coenzyme A + acetaldehyde (EC 1.2.1.10)
   no enzyme is linked to this step in the database
8. acetaldehyde + NADH => ethanol + NAD+ (EC 1.1.1.1)
   enzyme: protochlorophyllide reductase, encoded by LOC_Os10g40030.1 (LOC_OS10G40030.1), LOC_Os08g39960.1 (LOC_OS08G39960.1), LOC_Os04g52400.1 (LOC_OS04G52400.1)
   enzyme: alcohol dehydrogenase, encoded by LOC_Os09g04730.1 (LOC_OS09G04730.1), LOC_Os07g07440.1 (LOC_OS07G07440.1), LOC_Os07g07450.1 (LOC_OS07G07450.1), LOC_Os07g37420.1 (LOC_OS07G37420.1), LOC_Os06g08600.1 (LOC_OS06G08600.1), LOC_Os03g16210.1 (LOC_OS03G16210.1), LOC_Os03g16220.1 (LOC_OS03G16220.1), LOC_Os03g16230.1 (LOC_OS03G16230.1), LOC_Os03g53690.1 (LOC_OS03G53690.1), LOC_Os03g59610.1 (LOC_OS03G59610.1), LOC_Os02g35170.1 (LOC_OS02G35170.1), LOC_Os11g16410.1 (LOC_OS11G16410.1), LOC_Os10g31780.1 (LOC_OS10G31780.1)
   enzyme: oxidoreductase, encoded by LOC_Os09g17750.1 (LOC_OS09G17750.1), LOC_Os02g38440.1 (LOC_OS02G38440.1), LOC_Os12g27830.1 (LOC_OS12G27830.1)
   enzyme: alcohol dehydrogenase, zinc-dependent, encoded by LOC_Os09g28570.1 (LOC_OS09G28570.1)
   enzyme: 2-oxoglutarate decarboxylase, encoded by LOC_Os07g40250.1 (LOC_OS07G40250.1), LOC_Os07g46830.1 (LOC_OS07G46830.1), LOC_Os07g46840.1 (LOC_OS07G46840.1), LOC_Os07g46846.1 (LOC_OS07G46846.1), LOC_Os07g46852.1 (LOC_OS07G46852.1), LOC_Os07g46860.1 (LOC_OS07G46860.1), LOC_Os07g46870.1 (LOC_OS07G46870.1), LOC_Os07g46910.1 (LOC_OS07G46910.1), LOC_Os07g46920.1 (LOC_OS07G46920.1), LOC_Os07g46930.1 (LOC_OS07G46930.1), LOC_Os07g46940.1 (LOC_OS07G46940.1), LOC_Os07g46970.1 (LOC_OS07G46970.1), LOC_Os07g46980.1 (LOC_OS07G46980.1), LOC_Os12g16010.1 (LOC_OS12G16010.1), LOC_Os11g32030.1 (LOC_OS11G32030.1)
   enzyme: unnamed (annotated "ENTBACSYN-PWY"), encoded by LOC_Os07g46950.1 (LOC_OS07G46950.1), LOC_Os07g49120.1 (LOC_OS07G49120.1), LOC_Os04g10000.1 (LOC_OS04G10000.1), LOC_Os04g10010.1 (LOC_OS04G10010.1), LOC_Os04g33240.1 (LOC_OS04G33240.1), LOC_Os03g18740.1 (LOC_OS03G18740.1), LOC_Os11g25160.1 (LOC_OS11G25160.1), LOC_Os11g25700.1 (LOC_OS11G25700.1), LOC_Os01g70540.1 (LOC_OS01G70540.1), LOC_Os11g43200.1 (LOC_OS11G43200.1), LOC_Os11g43360.1 (LOC_OS11G43360.1)
   enzyme: 3-oxoacyl-[acyl-carrier protein] reductase, encoded by LOC_Os04g30760.1 (LOC_OS04G30760.1), LOC_Os02g30060.1 (LOC_OS02G30060.1)
   enzyme: steroleosin, putative, expressed, encoded by LOC_Os04g32080.1 (LOC_OS04G32080.1)
   enzyme: dTDP-glucose 4,6-dehydratase, encoded by LOC_Os04g38420.1 (LOC_OS04G38420.1)
   enzyme: 1-aminocyclopropane-1-carboxylate synthase, encoded by LOC_Os03g61740.1 (LOC_OS03G61740.1)
   enzyme: formaldehyde dehydrogenase (glutathione), encoded by LOC_Os02g57040.1 (LOC_OS02G57040.1)
   enzyme: unnamed (annotated "FASYN-INITIAL-PWY"), encoded by LOC_Os12g13930.1 (LOC_OS12G13930.1)
   enzyme: alcohol dehydrogenase 1, putative, expressed, encoded by LOC_Os11g10480.1 (LOC_OS11G10480.1)
   enzyme: alcohol dehydrogenase 2, putative, expressed, encoded by LOC_Os11g10510.1 (LOC_OS11G10510.1)
9. phosphate + acetyl-CoA => acetylphosphate + coenzyme A (EC 2.3.1.8)
   no enzyme is linked to this step in the database
   follows step 6
10. ADP + acetylphosphate => ATP + acetate (EC 2.7.2.1)
   no enzyme is linked to this step in the database
11. formate => CO2 + H2
   no enzyme is linked to this step in the database
   follows step 6
12. pyruvate + ubiquinone-8 + H2O => ubiquinol-8 + acetate + CO2 (EC 1.2.2.2)
   no enzyme is linked to this step in the database
   follows step 5
13. NADH + pyruvate => NAD+ + D-lactate (EC 1.1.1.28)
   no enzyme is linked to this step in the database
   follows step 5

Genes (84): LOC_Os09g14670.1, LOC_Os08g27840.1, LOC_Os08g43710.1, LOC_Os01g54230.1, LOC_Os01g55350.1, LOC_Os02g14770.1, LOC_Os01g02050.1, LOC_Os01g11054.1, LOC_Os10g33800.1, LOC_Os08g33720.1, LOC_Os07g43700.1, LOC_Os01g46070.1, LOC_Os05g49880.1, LOC_Os04g46560.1, LOC_Os03g56280.1, LOC_Os01g61380.1, LOC_Os12g43630.1, LOC_Os03g21950.1, LOC_Os10g42100.1, LOC_Os07g08340.1, LOC_Os01g47080.1, LOC_Os04g58110.1, LOC_Os03g20880.1, LOC_Os03g46910.1, LOC_Os12g05110.1, LOC_Os01g16960.1, LOC_Os11g05110.1, LOC_Os11g10980.1, LOC_Os10g14040.1, LOC_Os10g40030.1, LOC_Os09g04730.1, LOC_Os09g17750.1, LOC_Os09g28570.1, LOC_Os08g39960.1, LOC_Os07g07440.1, LOC_Os07g07450.1, LOC_Os07g37420.1, LOC_Os07g40250.1, LOC_Os07g46830.1, LOC_Os07g46840.1, LOC_Os07g46846.1, LOC_Os07g46852.1, LOC_Os07g46860.1, LOC_Os07g46870.1, LOC_Os07g46910.1, LOC_Os07g46920.1, LOC_Os07g46930.1, LOC_Os07g46940.1, LOC_Os07g46950.1, LOC_Os07g46970.1, LOC_Os07g46980.1, LOC_Os07g49120.1, LOC_Os06g08600.1, LOC_Os04g10000.1, LOC_Os04g10010.1, LOC_Os04g30760.1, LOC_Os04g32080.1, LOC_Os04g33240.1, LOC_Os04g38420.1, LOC_Os04g52400.1, LOC_Os03g16210.1, LOC_Os03g16220.1, LOC_Os03g16230.1, LOC_Os03g18740.1, LOC_Os03g53690.1, LOC_Os03g59610.1, LOC_Os03g61740.1, LOC_Os02g30060.1, LOC_Os02g35170.1, LOC_Os02g38440.1, LOC_Os02g57040.1, LOC_Os12g13930.1, LOC_Os12g16010.1, LOC_Os12g27830.1, LOC_Os11g10480.1, LOC_Os11g10510.1, LOC_Os11g16410.1, LOC_Os11g25160.1, LOC_Os11g25700.1, LOC_Os11g32030.1, LOC_Os01g70540.1, LOC_Os11g43200.1, LOC_Os11g43360.1, LOC_Os10g31780.1

This is the pathway mixed acid fermentation

Identifier: FERMENTATION-PWY
Synonyms: fermentation
Pathway class: Fermentation
Linked pathways: phosphoenolpyruvate -> glycolysis I
Expected taxonomic range: Fungi; Bacteria
Evidence: computational
